Aldosterone-regulated sodium reabsorption - Ictidomys tridecemlineatus (thirteen-lined ground squirrel)
KEGG pathway iti04960
Organism: Ictidomys tridecemlineatus (thirteen-lined ground squirrel) (Eukaryotes > Animals > Mammals > Rodents)
Derived from the reference map by orthology, which does not show that the pathway is active here.
Class: Organismal Systems > Excretory system

Sodium transport across the tight epithelia of Na+ reabsorbing tissues such as the distal part of the kidney nephron and colon is the major factor determining total-body Na+ levels, and thus, long-term blood pressure. Aldosterone plays a major role in sodium and potassium metabolism by binding to epithelial mineralocorticoid receptors (MR) in the renal collecting duct cells localized in the distal nephron, promoting sodium resorption and potassium excretion. Aldosterone enters a target cell and binds MR, which translocates into the nucleus and regulates gene transcription. Activation of MR leads to increased expression of Sgk-1, which phosphorylates Nedd4-2, an ubiquitin-ligase which targets ENAC to proteosomal degradation. Phosphorylated Nedd4-2 dissociates from ENAC, increasing its apical membrane abundance. Activation of MR also leads to increased expression of Na+/K+-ATPase, thus causing a net increase in sodium uptake from the renal filtrate. The specificity of MR for aldosterone is provided by 11beta-HSD2 by the rapid conversion of cortisol to cortisone in renal cortical collecting duct cells. Recently, besides genomic effects mediated by activated MR, rapid aldosterone actions that are independent of translation and transcription have been documented.

Interactions and regulation (reference wiring, genes placed by orthology):
Cortisol activates Nr3c2.
Nr3c2 induces expression of Scnn1a/Scnn1b/Scnn1g, Sgk1, Kras, Fxyd4 and Atp1a1 group (Atp1a1, Atp1a3, Atp1a2, Atp1b2, Atp1b3, Atp1b1, Atp1b4, Fxyd2, 101966280 [ATP1A]).
Sgk1 activates Kcnj1.
Sgk1 inhibits Nedd4l by phosphorylation.
Nedd4l ubiquitinates Scnn1a/Scnn1b/Scnn1g.
Kras indirectly activates Pik3r1 group (Pik3r1, Pik3r2, Pik3r3, Pik3cb, Pik3ca, Pik3cd, 101962660 [PIK3CA_B_D], 101965906 [PIK3CA_B_D], 101968896 [PIK3CA_B_D]).
Pik3r1 group activates Phosphatidylinositol-3,4,5-trisphosphate.
Phosphatidylinositol-3,4,5-trisphosphate activates Pdpk1.
Pdpk1 activates Sgk1 by phosphorylation.
Aldosterone activates Nr3c2.
Sfn binds Nedd4l.
Ins activates Insr.
Insr activates Irs1.
Irs1 activates Pik3r1 group.
Igf1 activates Insr.

Genes:
Hsd11b2 (101957674): corticosteroid 11-beta-dehydrogenase isozyme 2 [K00071; EC 1.1.1.-]
101962660: phosphatidylinositol-4,5-bisphosphate 3-kinase catalytic subunit alpha/beta/delta [K00922; EC 2.7.1.153]
101965906: phosphatidylinositol-4,5-bisphosphate 3-kinase catalytic subunit alpha/beta/delta [K00922; EC 2.7.1.153]
101968896: phosphatidylinositol-4,5-bisphosphate 3-kinase catalytic subunit alpha/beta/delta [K00922; EC 2.7.1.153]
Pik3cb (101970750): phosphatidylinositol 4,5-bisphosphate 3-kinase catalytic subunit beta isoform [K00922; EC 2.7.1.153]
Pik3ca (101976353): phosphatidylinositol 4,5-bisphosphate 3-kinase catalytic subunit alpha isoform [K00922; EC 2.7.1.153]
Pik3cd (101978230): phosphatidylinositol 4,5-bisphosphate 3-kinase catalytic subunit delta isoform isoform X1 [K00922; EC 2.7.1.153]
Fxyd2 (101956277): sodium/potassium-transporting ATPase subunit gamma (FXYD domain-containing ion transport regulator 2) [K01538]
Atp1a1 (101955025): sodium/potassium-transporting ATPase subunit alpha [K01539; EC 7.2.2.13]
Atp1a3 (101957855): sodium/potassium-transporting ATPase subunit alpha [K01539; EC 7.2.2.13]
101966280: sodium/potassium-transporting ATPase subunit alpha [K01539; EC 7.2.2.13]
Atp1a2 (101966570): sodium/potassium-transporting ATPase subunit alpha [K01539; EC 7.2.2.13]
Atp1b2 (101957451): sodium/potassium-transporting ATPase subunit beta [K01540]
Atp1b3 (101962486): sodium/potassium-transporting ATPase subunit beta [K01540]
Atp1b1 (101975660): sodium/potassium-transporting ATPase subunit beta [K01540]
Atp1b4 (101977975): sodium/potassium-transporting ATPase subunit beta [K01540]
Pik3r1 (101962360): phosphatidylinositol 3-kinase regulatory subunit alpha isoform X1 [K02649]
Pik3r2 (101964684): phosphatidylinositol 3-kinase regulatory subunit beta [K02649]
Pik3r3 (101972903): phosphatidylinositol 3-kinase regulatory subunit gamma [K02649]
Prkca (101970466): protein kinase C alpha type [K02677; EC 2.7.11.13]
Mapk3 (101957333): mitogen-activated protein kinase 3 [K04371; EC 2.7.11.24]
Mapk1 (101970679): mitogen-activated protein kinase 1 [K04371; EC 2.7.11.24]
Ins (101966207): insulin precursor [K04526]
Insr (101963540): insulin receptor [K04527; EC 2.7.10.1]
Scnn1a (101965591): amiloride-sensitive sodium channel subunit alpha [K04824]
Scnn1b (101976617): amiloride-sensitive sodium channel subunit beta [K04825]
Scnn1g (101976329): amiloride-sensitive sodium channel subunit gamma [K04827]
Kcnj1 (101964871): potassium inwardly-rectifying channel subfamily J member 1 [K04995]
Igf1 (101968890): insulin-like growth factor I isoform X2 [K05459]
Pdpk1 (101962346): 3-phosphoinositide-dependent protein kinase 1 isoform X5 [K06276; EC 2.7.11.1]
Sfn (101957951): 14-3-3 protein sigma [K06644]
Kras (101964114): GTPase KRas isoform X1 [K07827]
Nr3c2 (101972102): mineralocorticoid receptor [K08555]
Sgk1 (101963246): serine/threonine-protein kinase Sgk1 isoform X1 [K13302; EC 2.7.11.1]
Nedd4l (101954526): E3 ubiquitin-protein ligase NEDD4-like isoform X7 [K13305; EC 2.3.2.26]
Nherf2 (101967705): sodium/hydrogen exchange regulatory cofactor NHE-RF2 [K13358]
Fxyd4 (101972602): FXYD domain containing ion transport regulator 4 [K13359]
Irs1 (101966712): insulin receptor substrate 1 [K16172]
Prkcb (101954994): protein kinase C beta type [K19662; EC 2.7.11.13]
Prkcg (101964638): protein kinase C gamma type [K19663; EC 2.7.11.13]
